# Pantothenate and CoA biosynthesis - Neisseria elongata
KEGG pathway nel00770
Organism: Neisseria elongata (Prokaryotes > Bacteria > Betaproteobacteria > Neisseria)
Derived from the reference map by orthology, which does not show that the pathway is active here.
Class: Metabolism > Metabolism of cofactors and vitamins

Coenzyme A biosynthesis, pantothenate => CoA (module M00120, complete in this genome):
1. Pantothenate => D-4'-Phosphopantothenate. ATP + Pantothenate <=> ADP + D-4'-Phosphopantothenate (R03018, EC 2.7.1.33). Catalysed by biotin---[acetyl-CoA-carboxylase] ligase / type III pantothenate kinase: NELON_10895.
2. D-4'-Phosphopantothenate => (R)-4'-Phosphopantothenoyl-L-cysteine. CTP + D-4'-Phosphopantothenate + L-Cysteine <=> CMP + Diphosphate + (R)-4'-Phosphopantothenoyl-L-cysteine (R04231, EC 6.3.2.5). Catalysed by phosphopantothenoylcysteine decarboxylase / phosphopantothenate---cysteine ligase: NELON_07935.
3. (R)-4'-Phosphopantothenoyl-L-cysteine => Pantetheine 4'-phosphate. (R)-4'-Phosphopantothenoyl-L-cysteine <=> Pantetheine 4'-phosphate + CO2 (R03269, EC 4.1.1.36). Catalysed by phosphopantothenoylcysteine decarboxylase / phosphopantothenate---cysteine ligase: NELON_07935.
4. Pantetheine 4'-phosphate <=> Dephospho-CoA. ATP + Pantetheine 4'-phosphate <=> Diphosphate + Dephospho-CoA (R03035, EC 2.7.7.3). Catalysed by pantetheine-phosphate adenylyltransferase: NELON_02365.
5. Dephospho-CoA => CoA. ATP + Dephospho-CoA <=> ADP + CoA (R00130, EC 2.7.1.24). Catalysed by dephospho-CoA kinase: NELON_11335.

Pantothenate biosynthesis, valine/L-aspartate => pantothenate (module M00119, partly present):
1. L-Valine <=> 3-Methyl-2-oxobutanoic acid. L-Valine + 2-Oxoglutarate <=> 3-Methyl-2-oxobutanoic acid + L-Glutamate (R01214, EC 2.6.1.42). Catalysed by branched-chain amino acid aminotransferase: NELON_07090.
2. 3-Methyl-2-oxobutanoic acid => 2-Dehydropantoate. 5,10-Methylenetetrahydrofolate + 3-Methyl-2-oxobutanoic acid + H2O <=> Tetrahydrofolate + 2-Dehydropantoate (R01226, EC 2.1.2.11). Catalysed by 3-methyl-2-oxobutanoate hydroxymethyltransferase: panB (NELON_08425).
3. 2-Dehydropantoate <=> (R)-Pantoate. Reaction R02472. No gene is listed for this step.
4. New starting compound: L-Aspartate => beta-Alanine. L-Aspartate <=> beta-Alanine + CO2 (R00489, EC 4.1.1.11). Catalysed by aspartate 1-decarboxylase: NELON_07895.
5. (R)-Pantoate + beta-Alanine => Pantothenate. ATP + (R)-Pantoate + beta-Alanine <=> AMP + Diphosphate + Pantothenate (R02473, EC 6.3.2.1). Catalysed by pantoate--beta-alanine ligase: NELON_07810.

Further reactions:
  3-Aminopropanal => beta-Alanine. 3-Aminopropanal + NAD+ + H2O <=> beta-Alanine + NADH + H+ (R00904, EC 1.2.1.3). Catalysed by aldehyde dehydrogenase (NAD+): NELON_09695.
  CoA + Apo-[acyl-carrier protein] => Acyl-carrier protein + Adenosine 3',5'-bisphosphate. CoA + Apo-[acyl-carrier protein] <=> Adenosine 3',5'-bisphosphate + Acyl-carrier protein (R01625, EC 2.7.8.7, 2.7.8.-). Catalysed by holo-[acyl-carrier protein] synthase: NELON_10340; 4'-phosphopantetheinyl transferase: NELON_09390.
  Pyruvate => (S)-2-Acetolactate. (S)-2-Acetolactate + CO2 <=> 2 Pyruvate (R00226, EC 2.2.1.6). Catalysed by acetolactate synthase I/II/III large subunit: NELON_03560; acetolactate synthase I/III small subunit: NELON_03555.
  (S)-2-Acetolactate => (R)-2,3-Dihydroxy-3-methylbutanoate. (R)-2,3-Dihydroxy-3-methylbutanoate + NADP+ <=> (S)-2-Acetolactate + NADPH + H+ (R04439, EC 1.1.1.86). Catalysed by ketol-acid reductoisomerase: NELON_03545.
  (R)-2,3-Dihydroxy-3-methylbutanoate => 3-Methyl-2-oxobutanoic acid. (R)-2,3-Dihydroxy-3-methylbutanoate <=> 3-Methyl-2-oxobutanoic acid + H2O (R04441, EC 4.2.1.9). Catalysed by dihydroxy-acid dehydratase: NELON_03885.
  Pantetheine => Pantetheine 4'-phosphate. ATP + Pantetheine <=> ADP + Pantetheine 4'-phosphate (R02971, EC 2.7.1.33). Catalysed by biotin---[acetyl-CoA-carboxylase] ligase / type III pantothenate kinase: NELON_10895.
  N-((R)-Pantothenoyl)-L-cysteine => (R)-4'-Phosphopantothenoyl-L-cysteine. ATP + N-((R)-Pantothenoyl)-L-cysteine <=> ADP + (R)-4'-Phosphopantothenoyl-L-cysteine (R04391, EC 2.7.1.33). Catalysed by biotin---[acetyl-CoA-carboxylase] ligase / type III pantothenate kinase: NELON_10895.

Modules complete in this genome:
  Valine/isoleucine biosynthesis, pyruvate => valine / 2-oxobutanoate => isoleucine (M00019)
  Coenzyme A biosynthesis, pantothenate => CoA (M00120)
